# Cell cycle organisation > DNA replication > endoreduplication > somatic DNA topoisomerase VI complex > subunit TOP6B

Organism: Durio zibethinus
Source: MapMan bin assignment (PLAZA 5.0)

Genes assigned to this bin (1):
- Duzib150G1218

Identifier: 13.2.6.1.2
Parent bin: Cell cycle organisation > DNA replication > endoreduplication > somatic DNA topoisomerase VI complex
